AGORA2 Morganella morganii FDAARGOS 172: genome-scale metabolic model of Morganella morganii FDAARGOS 172 (version 2.01)
AGORA2 reconstructs the metabolism of human-associated microbes: drafts from KBase/ModelSEED refined with the DEMETER pipeline (Heinken et al. 2023, PMID 36658342).

The model has 1458 reactions, 1262 metabolites and 705 genes. Metabolites by compartment: cytoplasm 1006, extracellular 128, periplasm 128.
Reactions are grouped by the subsystem they have in other AGORA2 strains.

Subsystems (reactions, genes):
- Transport, periplasmatic: 279, 0
- Glycerophospholipid metabolism: 183, 28
- Exchange/demand reaction: 136, 106
- Fatty acid synthesis: 119, 11
- Nucleotide interconversion: 66, 41
- Cell wall biosynthesis: 34, 23
- Lipopolysaccharide biosynthesis: 30, 20
- Glycolysis/gluconeogenesis: 28, 29
- Vitamin B12 metabolism: 26, 17
- Valine, leucine, and isoleucine metabolism: 24, 21
- Ubiquinone and other terpenoid-quinone biosynthesis: 24, 15
- Pentose phosphate pathway: 24, 23
- Pyruvate metabolism: 23, 26
- Pyrimidine synthesis: 23, 20
- Methionine and cysteine metabolism: 22, 20
- Folate metabolism: 22, 17
- Arginine and proline metabolism: 21, 26
- Respiration: 20, 15
- Glycine, serine, alanine, and threonine metabolism: 19, 23
- Peptide metabolism: 18, 6
- Citric acid cycle: 17, 20
- Terpenoid backbone biosynthesis: 15, 9
- Aminosugar metabolism: 14, 14
- NAD metabolism: 14, 15
- Vitamin B6 metabolism: 13, 9
- Purine synthesis: 13, 13
- Purine catabolism: 12, 15
- Vitamin B2 metabolism: 12, 11
- Pyrimidine catabolism: 12, 7
- Histidine metabolism: 11, 10
- Tryptophan metabolism: 10, 9
- CoA synthesis: 10, 9
- Phenylalanine metabolism: 10, 13
- Alanine and aspartate metabolism: 9, 13
- Heme synthesis: 9, 8
- Propanoate metabolism: 8, 11
- Fatty acid oxidation: 8, 6
- Lysine metabolism: 8, 7
- Glutamate metabolism: 8, 13
- Glutathione metabolism: 7, 10
- Thiamine metabolism: 7, 9
- Pentose and glucuronate interconversions: 6, 5
- Urea cycle: 6, 6
- Butanoate metabolism: 5, 6
- Biotin metabolism: 5, 8
- Fructose and mannose metabolism: 5, 5
- Glyoxylate and dicarboxylate metabolism: 5, 12
- Galactose metabolism: 5, 6
- Unassigned: 5, 4
- Nucleotide salvage pathway: 4, 4
- Cholesterol metabolism: 4, 3
- Sulfur metabolism: 4, 6
- Beta-alanine metabolism: 3, 1
- Tetrahydrobiopterin metabolism: 3, 3
- Inositol phosphate metabolism: 3, 1
- Tyrosine metabolism: 3, 7
- ROS detoxification: 3, 5
- Nucleotide sugar metabolism: 2, 2
- tRNA Charging: 2, 2
- Drug metabolism: 2, 0
- Nitrogen metabolism: 2, 1
- Benzoate degradation: 1, 1
- Carbon fixation pathways in prokaryotes: 1, 2
- Aminobenzoate degradation: 1, 1
- Miscellaneous: 1, 1
- Biosynthesis of siderophore group nonribosomal peptides: 1, 1
- Squalene and cholesterol synthesis: 1, 1
- Oxidative phosphorylation: 1, 1
- Lipoate metabolism: 1, 2
- Selenoamino acid metabolism: 1, 1
- Naphthalene degradation: 1, 2
- Others: 1, 1
- Starch and sucrose metabolism: 1, 1
- Reactions with no subsystem: 1, 0